Organism: Thellungiella parvula
Source: PlantRegMap
Method: promoter motif matches that lie in conserved elements or pass the FunTFBS conservation filter

Targets with a functional binding site (FunTFBS) (20):
Tp1g00590, Tp1g06570, Tp1g36480, Tp2g06000, Tp2g18430, Tp3g09640, Tp3g17980, Tp3g23010, Tp3g27980, Tp4g02340, Tp4g02890, Tp4g15000, Tp5g24840, Tp5g27000, Tp5g27260, Tp6g07370, Tp6g20200, Tp6g20210, Tp7g25390, Tp7g33960

Targets with a motif in a conserved element (129):
Tp1g00350 Tp1g02430 Tp1g02560 Tp1g02870 Tp1g04680 Tp1g06930 Tp1g08130 Tp1g08320 Tp1g08870 Tp1g12750 Tp1g19340 Tp1g20410 Tp1g20780 Tp1g23590 Tp1g23970 Tp1g27270 Tp1g29290 Tp1g31260 Tp1g36490 Tp1g37890 Tp2g00100 Tp2g00200 Tp2g00840 Tp2g01020 Tp2g03430
Tp2g12680 Tp2g14280 Tp2g14970 Tp2g15140 Tp2g16340 Tp2g17220 Tp2g18830 Tp2g21040 Tp2g22260 Tp2g22470 Tp2g22640 Tp2g25090 Tp3g01580 Tp3g04790 Tp3g10730 Tp3g10740 Tp3g11550 Tp3g12700 Tp3g15170 Tp3g15740 Tp3g17200 Tp3g19380 Tp3g22330 Tp3g24230 Tp3g31930
Tp4g00790 Tp4g02830 Tp4g03560 Tp4g12390 Tp4g14770 Tp4g19360 Tp4g19760 Tp4g21360 Tp4g22260 Tp4g23080 Tp4g28330 Tp4g28340 Tp4g28910 Tp4g29060 Tp5g00540 Tp5g05270 Tp5g06840 Tp5g08890 Tp5g10410 Tp5g11490 Tp5g13170 Tp5g14750 Tp5g17930 Tp5g21560 Tp5g22320
Tp5g24650 Tp5g24980 Tp5g26380 Tp5g26470 Tp5g33760 Tp5g35320 Tp6g03450 Tp6g04000 Tp6g05810 Tp6g07300 Tp6g07500 Tp6g13050 Tp6g13070 Tp6g13450 Tp6g17150 Tp6g18520 Tp6g18900 Tp6g19500 Tp6g20830 Tp6g21460 Tp6g23970 Tp6g29920 Tp6g32740 Tp6g33540 Tp6g33620
Tp6g35140 Tp6g35590 Tp6g36460 Tp6g37310 Tp6g37320 Tp6g37360 Tp6g37600 Tp6g38520 Tp6g39290 Tp6g39650 Tp6g40110 Tp6g40120 Tp6g40800 Tp7g12060 Tp7g15030 Tp7g15040 Tp7g20340 Tp7g21680 Tp7g24740 Tp7g26490 Tp7g27200 Tp7g28080 Tp7g28170 Tp7g29380 Tp7g29920
Tp7g33660 Tp7g34500 Tp7g35050 Tp7g36130

Regulon: Tp6g34880 targets
